Cytoskeleton organisation > plastid movement > accessory motility factor (KAC)
Utricularia gibba, MapMan bin assignment (PLAZA 5.0)

Identifier: 20.5.2
Parent bin: Cytoskeleton organisation > plastid movement

Genes assigned to this bin (3):
- unitig_0.g1718
- unitig_748.g7037
- unitig_0.g1717
